One subsystem of ecModel_batch_curated (Yeast-Species-GEMs, ec_Kluyveromyces_marxianus_GEM), a genome-scale metabolic model of Kluyveromyces marxianus: 10 reactions and 11 genes.

reaction | equation | compartment | EC | gene rule | PMID
acid phosphatase (secreted) | FMN + H2O → phosphate + riboflavin | extracellular | 3.1.3.2 | PHO5 [YBR093C] or PHO11 [YAR071W] or PHO3 [YBR092C] or PHO12 [YHR215W] | -
FMN adenylyltransferase | ATP + FMN + H+ → diphosphate + FAD | cytoplasm | 2.7.7.2 | FAD1 [W0TF41_KLUMD] | -
GTP cyclohydrolase II | GTP + 3 H2O → 2,5-diamino-4-hydroxy-6-(5-phosphoribosylamino)pyrimidine + diphosphate + formate + 2 H+ | cytoplasm | 3.5.4.25 | RIB1 [W0TEX6_KLUMD] | -
2,5-diamino-6-ribosylamino-4(3H)-pyrimidinone 5'-phosphate reductase (NADPH) | 2,5-diamino-4-hydroxy-6-(5-phosphoribosylamino)pyrimidine + H+ + NADPH → 2,5-diamino-6-(5-phosphono)ribitylamino-4(3H)-pyrimidinone + NADP(+) | cytoplasm | 1.1.1.302 | RIB7 [W0TDQ2_KLUMD] | -
2,5-diamino-6-ribitylamino-4(3H)-pyrimidinone 5'-phosphate deaminase | 2,5-diamino-6-(5-phosphono)ribitylamino-4(3H)-pyrimidinone + H+ + H2O → 5-amino-6-(5-phosphoribitylamino)uracil + ammonium | cytoplasm | 3.5.4.26, 5.4.99.28 | RIB2 [W0TER8_KLUMD] | -
thiamin diphosphatase | 2 H2O + TDP → H+ + 2 phosphate + thiamine | extracellular | 3.1.3.2 | PHO3 [YBR092C] | -
thiamin phosphatase | H2O + TMP → phosphate + thiamine | extracellular | 3.1.3.2 | PHO3 [YBR092C] | -
3,4-dihydroxy-2-butanone-4-phosphate synthase (No1) | D-ribulose 5-phosphate + 3.9683e-05 prot_W0TFQ0 → 2-hydroxy-3-oxobutyl phosphate + formate + H+ | cytoplasm | - | RIB3 [W0TFQ0_KLUMD] | -
riboflavin synthase (No1) | 2-hydroxy-3-oxobutyl phosphate + 5-amino-6-(D-ribitylamino)uracil + 0.003655 prot_W0T644 → 6,7-dimethyl-8-(1-D-ribityl)lumazine + 2 H2O + phosphate | cytoplasm | - | RIB4 [W0T644_KLUMD] | -
riboflavin synthase | 2 6,7-dimethyl-8-(1-D-ribityl)lumazine → 5-amino-6-(D-ribitylamino)uracil + riboflavin | cytoplasm | 2.5.1.9 | RIB5 [W0TE72_KLUMD] | -

Genes: RIB2, RIB7, PHO5, PHO11, PHO3, PHO12, FAD1, RIB1, RIB5, RIB3, RIB4

Subsystem: Riboflavin metabolism